# Streptomycin biosynthesis - Fervidobacterium thailandense
KEGG pathway fthl00521
Organism: Fervidobacterium thailandense (Prokaryotes > Bacteria > Thermotogota > Fervidobacterium)
Derived from the reference map by orthology, which does not show that the pathway is active here.
Only part of this genome's gene assignments is listed here.
Class: Metabolism > Biosynthesis of other secondary metabolites

Streptomycin is an aminocyclitol-aminoglycoside antibiotic produced by Streptomyces griseus. Streptomycin consists of aminocyclitol (streptidine), 6-deoxyhexose (streptose), and N-methyl-L-glucosamine moieties, which are formed by independent biosynthetic pathways. All of the moieties are derived from D-glucose. The streptidine moiety is synthesized via myo-inositol, which is then oxidized at C-1 and transaminated to give scyllo-inosamine. After phosphorylation, the compound is transamidinated by arginine. The same procedure is repeated at the C-3 position. The streptose moiety is made from D-glucose via a dTDP-glucose pathway. The exact biosynthetic route for the N-methyl-L-glucosamine moiety is unknown, though the biosynthetic gene cluster have been proposed.

## Reactions
* D-Glucose 1-phosphate <=> D-Glucose 6-phosphate (R08639, EC 5.4.2.2). Catalysed by phosphoglucomutase: U0O82_05025.
